Organism: Butyrivibrio proteoclasticus. Proteins placed by automatic annotation (unreviewed entries).

Member: phosphatidylglycerol--prolipoprotein diacylglyceryl transferase (EC 2.5.1.145). Genes: lgt (SAMN04487928_103157, A0A1I5R6U4)
  L-cysteinyl-[prolipoprotein] + a 1,2-diacyl-sn-glycero-3-phospho-(1'-sn-glycerol) = an S-1,2-diacyl-sn-glyceryl-L-cysteinyl-[prolipoprotein] + sn-glycerol 1-phosphate + H(+) [RHEA:56712]

Pathway: lipoprotein biosynthesis (diacylglyceryl transfer) (protein modification) in Butyrivibrio proteoclasticus.
